Photosynthesis > photophosphorylation > photosystem II > LHC-II complex
Arabidopsis thaliana, MapMan bin assignment (Mercator4 X4, Ensembl Plants 39)

Identifier: 1.1.1.1
Parent bin: Photosynthesis > photophosphorylation > photosystem II
Child terms with annotated genes: Photosynthesis > photophosphorylation > photosystem II > LHC-II complex > LHCb1/2/3-type component (4); Photosynthesis > photophosphorylation > photosystem II > LHC-II complex > LHCb4-type component (1)

Photosynthesis > photophosphorylation > photosystem II > LHC-II complex > LHCb1/2/3-type component (4):
- LHCB2.3 (photosystem II light harvesting complex protein 2.3)
- CAB2 (chlorophyll A/B-binding protein 2)
- LHCB2.1 (photosystem II light harvesting complex protein 2.1)
- CAB3 (chlorophyll A/B binding protein 3)

Photosynthesis > photophosphorylation > photosystem II > LHC-II complex > LHCb4-type component (1):
- LHCB4.1 (light harvesting complex photosystem II)
